Organism: Anthoceros agrestis
Source: MapMan bin assignment (PLAZA 5.0)

Genes assigned to this bin (2):
- AagrBONN_evm.TU.Sc2ySwM_117.679
- AagrBONN_evm.TU.Sc2ySwM_362.2502

MapMan bin: RNA processing > organelle machinery > ribonuclease activities > endoribonuclease (CSP41)
Identifier: 16.11.1.5
Parent bin: RNA processing > organelle machinery > ribonuclease activities
